Organism: Glycine max
Source: MapMan bin assignment (MapMan store resource 533)

Sensor protein (2):
- LOC100798823 (cyclic nucleotide-gated ion channel 2)
- LOC100810471 (cyclic nucleotide-gated ion channel 2)

Sensor protein (3):
LOC100794865, PHYB, PHYE1

Transcriptional coactivator (2):
glyma.15g091200 LOC100798194

Thermomorphogenesis regulation (6):
- LOC100778837 (serine/threonine-protein kinase BLUS1)
- LOC100783699 (serine/threonine-protein kinase BLUS1)
- LOC100784402 (serine/threonine-protein kinase BLUS1)
- LOC100793223 (serine/threonine-protein kinase fray2)
- LOC100809903 (serine/threonine-protein kinase BLUS1)
- LOC100811264 (serine/threonine-protein kinase BLUS1)

MapMan bin: External stimuli response > temperature > sensing and signalling
Identifier: 26.4.1
Parent bin: External stimuli response > temperature
Child terms with annotated genes: External stimuli response > temperature > sensing and signalling > temperature sensor protein (CNGC2) (2); External stimuli response > temperature > sensing and signalling > temperature sensor protein (PHY-B) (3); External stimuli response > temperature > sensing and signalling > transcriptional coactivator (HEMERA) (2); External stimuli response > temperature > sensing and signalling > thermomorphogenesis regulation (6)
